A KEGG organism pathway
Organism: Marvinbryantia formatexigens (Prokaryotes > Bacteria > Clostridia > Marvinbryantia)
Derived from the reference map by orthology, which does not show that the pathway is active here.
Only part of this genome's gene assignments is listed here.

Genes
* NQ534_19390: NADP-dependent isocitrate dehydrogenase [K00031; EC 1.1.1.42]
* NQ534_01550: NUDIX domain-containing protein [K03426; EC 3.6.1.22]

This pathway is Peroxisome - Marvinbryantia formatexigens.
KEGG pathway mfor04146
Class: Cellular Processes > Transport and catabolism

Peroxisomes are essential organelles that play a key role in redox signalling and lipid homeostasis. They contribute to many crucial metabolic processes such as fatty acid oxidation, biosynthesis of ether lipids and free radical detoxification. The biogenesis of peroxisomes starts with the early peroxins PEX3, PEX16 and PEX19 and proceeds via several steps. The import of membrane proteins into peroxisomes needs PEX19 for recognition, targeting and insertion via docking at PEX3. Matrix proteins in the cytosol are recognized by peroxisomal targeting signals (PTS) and transported to the docking complex at the peroxisomal membrane. Peroxisomes' deficiencies lead to severe and often fatal inherited peroxisomal disorders (PD). PDs are usually classified in two groups. The first group is disorders of peroxisome biogenesis which include Zellweger syndrome, and the second group is single peroxisomal enzyme deficiencies.
